A KEGG organism pathway
Organism: Nitrosomonas europaea (Prokaryotes > Bacteria > Betaproteobacteria > Nitrosomonas)
Projected from a reference pathway through KEGG orthologs, so not all of it need apply to this organism.

Reactions
* Squalene <=> Diploptene (R07322, EC 5.4.99.17). Catalysed by squalene-hopene/tetraprenyl-beta-curcumene cyclase: NE1168.
* Squalene => Diplopterol. Squalene + H2O <=> Diplopterol (R07323, EC 4.2.1.129). Catalysed by squalene-hopene/tetraprenyl-beta-curcumene cyclase: NE1168.

This pathway is Sesquiterpenoid and triterpenoid biosynthesis - Nitrosomonas europaea.
KEGG pathway neu00909
Class: Metabolism > Metabolism of terpenoids and polyketides
